Organism: Flavobacterium degerlachei. Proteins placed by automatic annotation (unreviewed entries).

Sub-pathway: (R)-pantoate from 3-methyl-2-oxobutanoate
Step 1 of 2: 3-methyl-2-oxobutanoate hydroxymethyltransferase (EC 2.1.2.11). Genes: panB (SAMN05444338_103198, A0A1H2UKT3)
  (6R)-5,10-methylene-5,6,7,8-tetrahydrofolate + 3-methyl-2-oxobutanoate + H2O = 2-dehydropantoate + (6S)-5,6,7,8-tetrahydrofolate [RHEA:11824]
Step 2 of 2: 2-dehydropantoate 2-reductase (EC 1.1.1.169). Genes: SAMN05444338_11681 (A0A1H3F288)
  (R)-pantoate + NADP(+) = 2-dehydropantoate + NADPH + H(+) [RHEA:16233]

Sub-pathway: beta-alanine from L-aspartate
Step 1 of 1: aspartate 1-decarboxylase (EC 4.1.1.11). Genes: panD (SAMN05444338_101124, A0A1H2Q9M1)
  L-aspartate + H(+) = beta-alanine + CO2 [RHEA:19497]

Sub-pathway: (R)-pantothenate from (R)-pantoate and beta-alanine
Step 1 of 1: pantoate--beta-alanine ligase (AMP-forming) (EC 6.3.2.1). Genes: panC (SAMN05444338_101123, A0A1H2Q8H7)
  (R)-pantoate + beta-alanine + ATP = (R)-pantothenate + AMP + diphosphate + H(+) [RHEA:10912]

Pathway: (R)-pantothenate biosynthesis (cofactor biosynthesis) in Flavobacterium degerlachei.
